Glycosphingolipid biosynthesis - lacto and neolacto series - Populus euphratica (Euphrates poplar)
KEGG pathway peu00601
Organism: Populus euphratica (Euphrates poplar) (Eukaryotes > Plants > Eudicots > Willow family)
Derived from the reference map by orthology, which does not show that the pathway is active here.
Class: Metabolism > Glycan biosynthesis and metabolism

[Reactions]
  Paragloboside => IV4Gala-nLc4-Cer. UDP-D-galactose + Paragloboside <=> UDP + IV4Gala-nLc4-Cer (R11375, EC 2.4.1.228). Catalysed by lactosylceramide 4-alpha-galactosyltransferase: 105141779, 105142080, 105128072.
